# Vancomycin resistance - Rossellomorea sp. y25
KEGG pathway ross01502
Organism: Rossellomorea sp. y25 (Prokaryotes > Bacteria > Bacilli > Rossellomorea)
Genes are placed on KEGG's reference pathway by orthology. The organism may not use every step.
Class: Human Diseases > Drug resistance: antimicrobial

Vancomycin (VCM) is a glycopeptide antibiotic agent that inhibits the synthesis of peptidolgycan in the production of bacterial cell walls. It is active in most Gram-positive bacteria and acts by binding to the D-Ala-D-Ala C-terminus of pentapeptide, thus blocking the addition of subunits to the peptidoglycan backbone. The resistance to VCM was first described among enterococci in the late 1980s in Europe. Subsequently, vancomycin-resistant enteococci (VRE) have been observed in many countries. The genes encoding resistance are carried on plasmids that can tranfer themselves from cell to cell and on tranponsons that can jump from plamids to the chromosome. Up to now, at least six resistance operon types are characterized, namely VanA, VanB, VanC, VanD, VanE and VanG. The VanA and VanB operons are detected on plasmids or in the chromosome, whereas the rest are found in the chromosome. In addition, Streptomyces, which is non-pathogenic, non-glycopeptide-producing actinomycete, also shows high-level resistance to VCM. In Streptomyces, novel genes (vanK and vanJ) are characterized with no counterparts found in the resistance clusters of pathogenic bacteria. The expression of vancomycin resistance pathway is induced by the VanS-VanR two component system, and D-Ala-D-Lac or D-Ala-D-Ser dipsipeptides are formed in place of D-Ala-D-Ala dipeptide. Thus, VCM cannot bind to pentadepsipeptide[D-Lac] or pentadepsipeptide[D-Ser]. The D-Ala-D-Lac variation shows high levels of resistance to VCM, especially in VanA type, wheras the D-Ala-D-Ser variation shows low levels of resistance. The modified pepidoglycan can interact with cross-linking enzymes (PBPs), thus cell wall is successfully formed.

Genes:
- V2W31_01275: D-alanine--D-alanine ligase [K01921; EC 6.3.2.4]
- alr (V2W31_01330): (GenBank) alanine racemase [K01775; EC 5.1.1.1]
- murF (V2W31_01280): (GenBank) UDP-N-acetylmuramoyl-tripeptide--D-alanyl-D-alanine ligase [K01929; EC 6.3.2.10]
- mraY (V2W31_09460): (GenBank) phospho-N-acetylmuramoyl-pentapeptide-transferase [K01000; EC 2.7.8.13]
- V2W31_13375: undecaprenyldiphospho-muramoylpentapeptide beta-N-acetylglucosaminyltransferase [K02563; EC 2.4.1.227]
- vanY (V2W31_04635): (GenBank) VanY-A/VanY-F/VanY-M family D-Ala-D-Ala carboxypeptidase [K07260; EC 3.4.17.14]
- V2W31_13475: M15 family metallopeptidase [K07260; EC 3.4.17.14]
